Lipoprotein biosynthesis (signal peptide cleavage) in Prolixibacter bellariivorans

Class: Protein modification. Proteins placed by automatic annotation (unreviewed entries).

Other members. Genes: lspA (PbJCM13498_16470, A0A5M4AYE2)
